Pathway: Fructose and mannose metabolism - Tepidanaerobacter acetatoxydans Re1
KEGG pathway tep00051
Organism: Tepidanaerobacter acetatoxydans Re1 (Prokaryotes > Bacteria > Clostridia > Tepidanaerobacter)
Projected from a reference pathway through KEGG orthologs, so not all of it need apply to this organism.
Only part of this genome's gene assignments is listed here.
Class: Metabolism > Carbohydrate metabolism

GDP-Man biosynthesis, Man => GDP-Man (module M01015, complete in this genome):
1) D-Mannose => D-Mannose 6-phosphate. ATP + D-Mannose <=> ADP + D-Mannose 6-phosphate (R01326, EC 2.7.1.1). Catalysed by hexokinase: TepRe1_1567.
2) D-Mannose 6-phosphate <=> D-Mannose 1-phosphate (R01818, EC 5.4.2.8). Catalysed by phosphomannomutase / phosphoglucomutase: TepRe1_0656.
3) D-Mannose 1-phosphate => GDP-mannose. GTP + D-Mannose 1-phosphate <=> Diphosphate + GDP-mannose (R00885, EC 2.7.7.13). Catalysed by mannose-1-phosphate guanylyltransferase: TepRe1_0587.

Further reactions:
- D-Fructose 6-phosphate <=> D-Mannose 6-phosphate. D-Mannose 6-phosphate <=> D-Fructose 6-phosphate (R00772, EC 5.3.1.8). Catalysed by glucose/mannose-6-phosphate isomerase: TepRe1_0691, TepRe1_0745.
- D-Fructose => D-Fructose 6-phosphate. ATP + D-Fructose <=> ADP + D-Fructose 6-phosphate (R00760, EC 2.7.1.1). Catalysed by hexokinase: TepRe1_1567.
- D-Fructose 6-phosphate => D-Fructose 1,6-bisphosphate. ATP + D-Fructose 6-phosphate <=> ADP + D-Fructose 1,6-bisphosphate (R00756, EC 2.7.1.11). Catalysed by 6-phosphofructokinase 1: TepRe1_0710; ATP-dependent phosphofructokinase / diphosphate-dependent phosphofructokinase: TepRe1_0478, TepRe1_2209.
- D-Fructose 1,6-bisphosphate => D-Fructose 6-phosphate. D-Fructose 1,6-bisphosphate + H2O <=> D-Fructose 6-phosphate + Orthophosphate (R00762, EC 3.1.3.11). Catalysed by fructose 1,6-bisphosphate aldolase/phosphatase: TepRe1_1706.
- D-Fructose 6-phosphate <=> D-Fructose 1,6-bisphosphate. Diphosphate + D-Fructose 6-phosphate <=> Orthophosphate + D-Fructose 1,6-bisphosphate (R00764, EC 2.7.1.90). Catalysed by ATP-dependent phosphofructokinase / diphosphate-dependent phosphofructokinase: TepRe1_0478, TepRe1_2209.
- D-Fructose 1,6-bisphosphate <=> D-Glyceraldehyde 3-phosphate. D-Fructose 1,6-bisphosphate <=> Glycerone phosphate + D-Glyceraldehyde 3-phosphate (R01068, EC 4.1.2.13). Catalysed by fructose 1,6-bisphosphate aldolase/phosphatase: TepRe1_1706; fructose-bisphosphate aldolase, class II: TepRe1_0269, TepRe1_1682, TepRe1_2144, TepRe1_2542.
- D-Glyceraldehyde 3-phosphate <=> Glycerone phosphate (R01015, EC 5.3.1.1). Catalysed by triosephosphate isomerase (TIM): TepRe1_1974.
- D-Fructose 1-phosphate <=> Glycerone phosphate + D-Glyceraldehyde (R02568, EC 4.1.2.13). Catalysed by fructose 1,6-bisphosphate aldolase/phosphatase: TepRe1_1706; fructose-bisphosphate aldolase, class II: TepRe1_0269, TepRe1_1682, TepRe1_2144, TepRe1_2542.
- D-Fructose 1-phosphate => D-Fructose 1,6-bisphosphate. ATP + D-Fructose 1-phosphate <=> ADP + D-Fructose 1,6-bisphosphate (R13203, EC 2.7.1.56). Catalysed by 1-phosphofructokinase: TepRe1_2576.
- D-Mannose => D-Mannose 6-phosphate. Protein N(pi)-phospho-L-histidine + D-Mannose <=> Protein histidine + D-Mannose 6-phosphate (R02630, EC 2.7.1.191). Catalysed by mannose PTS system EIIA component: TepRe1_0274, TepRe1_1697, TepRe1_1699, TepRe1_2537; mannose PTS system EIIC component: TepRe1_0272, TepRe1_1728; mannose PTS system EIID component: TepRe1_0271, TepRe1_1695.
- D-Sorbitol <=> D-Fructose. D-Sorbitol + NAD+ <=> D-Fructose + NADH + H+ (R00875, EC 1.1.1.14). Catalysed by L-iditol 2-dehydrogenase: TepRe1_0619, TepRe1_0620, TepRe1_1743, TepRe1_2541.
- alpha-D-Glucose <=> D-Fructose (R00878, EC 5.3.1.5). Catalysed by xylose isomerase: TepRe1_0436.
- D-Sorbitol => Sorbitol 6-phosphate. Protein N(pi)-phospho-L-histidine + D-Sorbitol <=> Protein histidine + Sorbitol 6-phosphate (R05820, EC 2.7.1.198). Catalysed by glucitol/sorbitol PTS system EIIA component: TepRe1_1852; glucitol/sorbitol PTS system EIIB component: TepRe1_0639.
- L-Fuculose 1-phosphate => (S)-Lactaldehyde + Glycerone phosphate. L-Fuculose 1-phosphate <=> Glycerone phosphate + (S)-Lactaldehyde (R02262, EC 4.1.2.17). Catalysed by L-fuculose-phosphate aldolase: TepRe1_0434.
- D-Allose 6-phosphate <=> D-Allulose 6-phosphate (R09030, EC 5.3.1.6). Catalysed by ribose 5-phosphate isomerase B: TepRe1_2112, TepRe1_2218.

Modules complete in this genome:
- GDP-Man biosynthesis, Man => GDP-Man (M01015)
- GDP-Man biosynthesis, Fru-6P => GDP-Man (M01000)
